One subsystem of Flavobacterium_frigidarium_S25_bc21_testmultiplegenomes (TheMEMOLab/SalmonMicrobialGenomeAtlas_SMGA), a genome-scale metabolic model of Flavobacterium frigidarium: 15 reactions and 14 genes.
The model file names no subsystems; reactions are grouped by the subsystem or pathway that their identifiers have in BiGG, VMH, KEGG or MetaCyc, so a group may be only a fragment of its pathway.

reaction | equation | compartment | EC | gene rule | PMID
1 5 phospho D ribosyl ATP diphosphate phospho alpha D ribosyl transferase | ATP + 5-Phospho-alpha-D-ribose 1-diphosphate => H+ + Diphosphate + 1-(5-Phosphoribosyl)-ATP | cytosol | 2.4.2.17 | Flavobacterium_frigidarium_S25_bc21__testmultiplegenomes.RAST.CDS.40 | -
Phosphoribosyl ATP pyrophosphohydrolase | H2O + 1-(5-Phosphoribosyl)-ATP => 2 H+ + Diphosphate + 1-(5-Phosphoribosyl)-AMP | cytosol | 3.6.1.31 | Flavobacterium_frigidarium_S25_bc21__testmultiplegenomes.RAST.CDS.32 | -
1 5 phospho D ribosyl AMP 1 6 hydrolase | H2O + 1-(5-Phosphoribosyl)-AMP <=> 1-(5-Phosphoribosyl)-5-[(5-phosphoribosylamino)methylideneamino]imidazole-4-carboxamide | cytosol | 3.5.4.19 | Flavobacterium_frigidarium_S25_bc21__testmultiplegenomes.RAST.CDS.32 | -
N 5 Phospho D ribosylformimino 5 amino 1 5 phospho D ribosyl 4 imidazolecarboxamide ketol isomerase | H+ + 1-(5-Phosphoribosyl)-5-[(5-phosphoribosylamino)methylideneamino]imidazole-4-carboxamide <=> 5-[(5-phospho-1-deoxyribulos-1-ylamino)methylideneamino]-1-(5-phosphoribosyl)imidazole-4-carboxamide | cytosol | 5.3.1.16 | Flavobacterium_frigidarium_S25_bc21__testmultiplegenomes.RAST.CDS.35 | -
R04558 | L-Glutamine + 5-[(5-phospho-1-deoxyribulos-1-ylamino)methylideneamino]-1-(5-phosphoribosyl)imidazole-4-carboxamide => 2 H+ + L-Glutamate + D-erythro-1-(Imidazol-4-yl)glycerol 3-phosphate + 5-Amino-1-(5-Phospho-D-ribosyl)imidazole-4-carboxamide | cytosol | 2.4.2.-, 4.1.3.-, 4.3.2.10 | Flavobacterium_frigidarium_S25_bc21__testmultiplegenomes.RAST.CDS.36 or Flavobacterium_frigidarium_S25_bc21__testmultiplegenomes.RAST.CDS.33 | -
D erythro 1 Imidazol 4 ylglycerol 3 phosphate hydro lyase | D-erythro-1-(Imidazol-4-yl)glycerol 3-phosphate => H2O + 3-(Imidazol-4-yl)-2-oxopropyl phosphate | cytosol | 4.2.1.19 | Flavobacterium_frigidarium_S25_bc21__testmultiplegenomes.RAST.CDS.37 | -
5 Amino 2 oxopentanoate 2 oxoglutarate aminotransferase | 2-Oxoglutarate + L-Histidinol phosphate <=> L-Glutamate + 3-(Imidazol-4-yl)-2-oxopropyl phosphate | cytosol | 2.6.1.9 | Flavobacterium_frigidarium_S25_bc21__testmultiplegenomes.RAST.CDS.38 | -
N Formimino L glutamate formiminohydrolase | L-Glutamate + Formamide => H2O + N-Formimidoyl-L-glutamate | cytosol | 3.5.3.8 | Flavobacterium_frigidarium_S25_bc21__testmultiplegenomes.RAST.CDS.393 | -
4 imidazolone 5 propanoate amidohydrolase | H2O + H+ + 4-Imidazolone-5-propanoate => N-Formimidoyl-L-glutamate | cytosol | 3.5.2.7 | Flavobacterium_frigidarium_S25_bc21__testmultiplegenomes.RAST.CDS.3130 | -
4 5 Dihydro 4 oxo 5 imidazolepropanoate hydro lyase | H+ + 4-Imidazolone-5-propanoate <=> H2O + Urocanate | cytosol | 4.2.1.49 | Flavobacterium_frigidarium_S25_bc21__testmultiplegenomes.RAST.CDS.3131 | -
L Histidinol phosphate phosphohydrolase | H2O + L-Histidinol phosphate => Phosphate + L-Histidinol | cytosol | 3.1.3.15 | Flavobacterium_frigidarium_S25_bc21__testmultiplegenomes.RAST.CDS.37 | -
L Histidinol NAD plus oxidoreductase | NAD+ + L-Histidinol <=> H+ + NADH + histl_L | cytosol | 1.1.1.23 | Flavobacterium_frigidarium_S25_bc21__testmultiplegenomes.RAST.CDS.39 | -
L histidinal NAD plus oxidoreductase | H2O + NAD+ + histl_L => 2 H+ + NADH + L-Histidine | cytosol | 1.1.1.23 | Flavobacterium_frigidarium_S25_bc21__testmultiplegenomes.RAST.CDS.39 | -
L histidine ammonia lyase urocanate forming | L-Histidine => Ammonium + Urocanate | cytosol | 4.3.1.3 | Flavobacterium_frigidarium_S25_bc21__testmultiplegenomes.RAST.CDS.3132 | -
Imidazole acetaldehyde NAD plus oxidoreductase | H2O + NAD+ + Imidazole-4-acetaldehyde => 2 H+ + NADH + Imidazole-4-acetate | cytosol | 1.2.1.3 | Flavobacterium_frigidarium_S25_bc21__testmultiplegenomes.RAST.CDS.1959 or Flavobacterium_frigidarium_S25_bc21__testmultiplegenomes.RAST.CDS.541 | -

Genes: Flavobacterium_frigidarium_S25_bc21__testmultiplegenomes.RAST.CDS.40, Flavobacterium_frigidarium_S25_bc21__testmultiplegenomes.RAST.CDS.39, Flavobacterium_frigidarium_S25_bc21__testmultiplegenomes.RAST.CDS.3132, Flavobacterium_frigidarium_S25_bc21__testmultiplegenomes.RAST.CDS.393, Flavobacterium_frigidarium_S25_bc21__testmultiplegenomes.RAST.CDS.3130, Flavobacterium_frigidarium_S25_bc21__testmultiplegenomes.RAST.CDS.3131, Flavobacterium_frigidarium_S25_bc21__testmultiplegenomes.RAST.CDS.37, Flavobacterium_frigidarium_S25_bc21__testmultiplegenomes.RAST.CDS.38, Flavobacterium_frigidarium_S25_bc21__testmultiplegenomes.RAST.CDS.32, Flavobacterium_frigidarium_S25_bc21__testmultiplegenomes.RAST.CDS.1959, Flavobacterium_frigidarium_S25_bc21__testmultiplegenomes.RAST.CDS.541, Flavobacterium_frigidarium_S25_bc21__testmultiplegenomes.RAST.CDS.36, Flavobacterium_frigidarium_S25_bc21__testmultiplegenomes.RAST.CDS.33, Flavobacterium_frigidarium_S25_bc21__testmultiplegenomes.RAST.CDS.35

Subsystem: Histidine metabolism